Nicotinate and nicotinamide metabolism in Aliivibrio sp.
Subsystem of Aliivibrio_sp__A37_bc81__testmultiplegenomes_RAST_fbamodel_SEED_model (TheMEMOLab/SalmonMicrobialGenomeAtlas_SMGA), a genome-scale metabolic model of Aliivibrio sp.. It holds 14 reactions and 17 genes.
The model file names no subsystems; reactions are grouped by the subsystem or pathway that their identifiers have in BiGG, VMH, KEGG or MetaCyc, so a group may be only a fragment of its pathway.

- NAD + NADPH => NADH + NADP in the cytosol_0. NADPH:NAD+ oxidoreductase (B-specific) (EC 1.6.1.1, 1.6.1.2, 1.6.1.3), encoded by Aliivibrio_sp._A37_bc81__testmultiplegenomes.RAST.CDS.3039 or Aliivibrio_sp._A37_bc81__testmultiplegenomes.RAST.CDS.1915 or Aliivibrio_sp._A37_bc81__testmultiplegenomes.RAST.CDS.3039 or Aliivibrio_sp._A37_bc81__testmultiplegenomes.RAST.CDS.3038.
- ATP + NAD <=> NADP + ADP + H+ in the cytosol_0. ATP:NAD+ 2'-phosphotransferase (EC 2.7.1.23), encoded by Aliivibrio_sp._A37_bc81__testmultiplegenomes.RAST.CDS.1511.
- H2O + NAD => AMP + 2 H+ + Nicotinamide ribonucleotide in the cytosol_0. NAD+ phosphohydrolase (EC 3.6.1.22, 3.6.1.9), encoded by Aliivibrio_sp._A37_bc81__testmultiplegenomes.RAST.CDS.1878.
- H2O + Nicotinamide ribonucleotide => Phosphate + N-Ribosylnicotinamide in the cytosol_0. Nicotinamide ribonucleotide phosphohydrolase (EC 3.1.3.5), encoded by (Aliivibrio_sp._A37_bc81__testmultiplegenomes.RAST.CDS.3237 or Aliivibrio_sp._A37_bc81__testmultiplegenomes.RAST.CDS.162) or Aliivibrio_sp._A37_bc81__testmultiplegenomes.RAST.CDS.1551.
- Phosphate + N-Ribosylnicotinamide <=> H+ + Nicotinamide + Ribose 1-phosphate in the cytosol_0. N-Ribosylnicotinamide:orthophosphate ribosyltransferase (EC 2.4.2.1), encoded by Aliivibrio_sp._A37_bc81__testmultiplegenomes.RAST.CDS.2575 or Aliivibrio_sp._A37_bc81__testmultiplegenomes.RAST.CDS.3228.
- Phosphate + Nicotinate D-ribonucleoside <=> H+ + Niacin + Ribose 1-phosphate in the cytosol_0. Nicotinate D-ribonucleoside:orthophosphate ribosyltransferase (EC 2.4.2.1), encoded by Aliivibrio_sp._A37_bc81__testmultiplegenomes.RAST.CDS.2575 or Aliivibrio_sp._A37_bc81__testmultiplegenomes.RAST.CDS.3228.
- H2O + Nicotinamide ribonucleotide <=> NH3 + Nicotinate ribonucleotide in the cytosol_0. Nicotinamide-D-ribonucleotide amidohydrolase (EC 3.5.1.42), encoded by Aliivibrio_sp._A37_bc81__testmultiplegenomes.RAST.CDS.2603.
- H2O + Nicotinate ribonucleotide => Phosphate + Nicotinate D-ribonucleoside in the cytosol_0. Nicotinate D-ribonucleotide phosphohydrolase (EC 3.1.3.5), encoded by Aliivibrio_sp._A37_bc81__testmultiplegenomes.RAST.CDS.1551 or (Aliivibrio_sp._A37_bc81__testmultiplegenomes.RAST.CDS.162 or Aliivibrio_sp._A37_bc81__testmultiplegenomes.RAST.CDS.3237) or (Aliivibrio_sp._A37_bc81__testmultiplegenomes.RAST.CDS.1551 or Aliivibrio_sp._A37_bc81__testmultiplegenomes.RAST.CDS.2105).
- ATP + Nicotinate ribonucleotide <=> PPi + Deamido-NAD in the cytosol_0. ATP:nicotinamide-nucleotide adenylyltransferase (EC 2.7.7.1, 2.7.7.18), encoded by Aliivibrio_sp._A37_bc81__testmultiplegenomes.RAST.CDS.3054.
- ATP + NH3 + Deamido-NAD => NAD + PPi + AMP + 2 H+ in the cytosol_0. deamido NAD plus ammonia ligase AMP forming (EC 6.3.1.5, 6.3.5.1), encoded by Aliivibrio_sp._A37_bc81__testmultiplegenomes.RAST.CDS.3055.
- ATP + Nicotinamide ribonucleotide => NAD + PPi in the cytosol_0. ATP:nicotinamide-nucleotide adenylyltransferase (EC 2.7.7.1, 2.7.7.18), encoded by Aliivibrio_sp._A37_bc81__testmultiplegenomes.RAST.CDS.3054.
- O2 + L-Aspartate => H2O2 + H+ + Iminoaspartate in the cytosol_0. L aspartate oxygen oxidoreductase (EC 1.4.3.16), encoded by Aliivibrio_sp._A37_bc81__testmultiplegenomes.RAST.CDS.1578.
- Glycerone-phosphate + Iminoaspartate => 2 H2O + Phosphate + Quinolinate in the cytosol_0. glycerone phosphate iminosuccinate alkyltransferase cyclizing (EC 2.5.1.72), encoded by Aliivibrio_sp._A37_bc81__testmultiplegenomes.RAST.CDS.369.
- H+ + PRPP + Quinolinate => CO2 + PPi + Nicotinate ribonucleotide in the cytosol_0. Nicotinate nucleotide pyrophosphate phosphoribosyltransferase carboxylating (EC 2.4.2.19), encoded by Aliivibrio_sp._A37_bc81__testmultiplegenomes.RAST.CDS.1667.

Genes: Aliivibrio_sp._A37_bc81__testmultiplegenomes.RAST.CDS.3039, Aliivibrio_sp._A37_bc81__testmultiplegenomes.RAST.CDS.1915, Aliivibrio_sp._A37_bc81__testmultiplegenomes.RAST.CDS.3038, Aliivibrio_sp._A37_bc81__testmultiplegenomes.RAST.CDS.1511, Aliivibrio_sp._A37_bc81__testmultiplegenomes.RAST.CDS.369, Aliivibrio_sp._A37_bc81__testmultiplegenomes.RAST.CDS.1551, Aliivibrio_sp._A37_bc81__testmultiplegenomes.RAST.CDS.162, Aliivibrio_sp._A37_bc81__testmultiplegenomes.RAST.CDS.3237, Aliivibrio_sp._A37_bc81__testmultiplegenomes.RAST.CDS.2105, Aliivibrio_sp._A37_bc81__testmultiplegenomes.RAST.CDS.2603, Aliivibrio_sp._A37_bc81__testmultiplegenomes.RAST.CDS.1667, Aliivibrio_sp._A37_bc81__testmultiplegenomes.RAST.CDS.3054, Aliivibrio_sp._A37_bc81__testmultiplegenomes.RAST.CDS.2575, Aliivibrio_sp._A37_bc81__testmultiplegenomes.RAST.CDS.3228, Aliivibrio_sp._A37_bc81__testmultiplegenomes.RAST.CDS.1878, Aliivibrio_sp._A37_bc81__testmultiplegenomes.RAST.CDS.1578, Aliivibrio_sp._A37_bc81__testmultiplegenomes.RAST.CDS.3055